Organism: Frederiksenia canicola HPA 21, genome GCF_011455495.1 (Gammaproteobacteria); 1 of 15 orthologous groups of one pathway present.

- NuoI, Formate hydrogenlyase subunit 6/NADH:ubiquinone oxidoreductase 23 kD subunit (chain I) (COG1143; EC 7.1.1.2): A4G17_RS04280 (WP_123957496.1, 252 aa)
Not found in this genome: NuoB (COG0377), NuoD (COG0649), NuoK (COG0713), NuoA (COG0838), NuoJ (COG0839), NuoC (COG0852), NuoH (COG1005), NuoN (COG1007), NuoM (COG1008), NuoL (COG1009), NuoG (COG1034), NuoF (COG1894), NuoE (COG1905), NDUFA12 (COG3761)

Pathway or system: NADH dehydrogenase.
